Pathway: Starch and sucrose metabolism - Patiria miniata (bat star)
KEGG pathway pmin00500
Organism: Patiria miniata (bat star) (Eukaryotes > Animals > other Deuterostomes > Echinoderms)
Derived from the reference map by orthology, which does not show that the pathway is active here.
Only part of this genome's gene assignments is listed here.
Class: Metabolism > Carbohydrate metabolism

[Reactions]
- D-Glucose 1-phosphate <=> D-Glucose 6-phosphate (R08639, EC 5.4.2.2). Catalysed by phosphoglucomutase: 119723161.
- alpha,alpha-Trehalose => D-Glucose. alpha,alpha-Trehalose + H2O <=> 2 D-Glucose (R00010, EC 3.2.1.28). Catalysed by alpha,alpha-trehalase: treh (119735598).
